Organism: Candidatus Competibacteraceae bacterium, genome GCA_016699715.1 (Gammaproteobacteria); 10 of 12 orthologous groups of one pathway present.

- ModA, ABC-type molybdate transport system, periplasmic component (COG0725): IPM89_07285 (QQS55574.1, 251 aa)
- ModB, ABC-type molybdate transport system, permease component (COG4149): IPM89_07280 (QQS55573.1, 224 aa)
- ModC, ABC-type molybdate transport system, ATPase component (COG4148): IPM89_07275 (QQS55830.1, 361 aa)
- MoaC, Molybdenum cofactor biosynthesis enzyme MoaC (COG0315; EC 4.6.1.17): IPM89_13325 (QQS53814.1, 157 aa)
  (8S)-3',8-cyclo-7,8-dihydroguanosine 5'-triphosphate = cyclic pyranopterin phosphate + diphosphate
- MoaE, Molybdopterin synthase catalytic subunit MoaE (COG0314; EC 2.8.1.12): IPM89_08655 (QQS53005.1, 145 aa)
  2 [molybdopterin-synthase sulfur-carrier protein]-C-terminal-Gly-aminoethanethioate + cyclic pyranopterin phosphate + H2O = molybdopterin + 2 [molybdopterin-synthase sulfur-carrier protein]-C-terminal Gly-Gly + 2 H(+)
- MoaD, Molybdopterin synthase sulfur carrier subunit MoaD (COG1977; EC 2.8.1.12): IPM89_08660 (QQS53006.1, 77 aa)
  2 [molybdopterin-synthase sulfur-carrier protein]-C-terminal-Gly-aminoethanethioate + cyclic pyranopterin phosphate + H2O = molybdopterin + 2 [molybdopterin-synthase sulfur-carrier protein]-C-terminal Gly-Gly + 2 H(+)
- MobA, Molybdopterin-guanine dinucleotide biosynthesis protein A (COG0746; EC 2.7.7.77): IPM89_03980 (QQS54996.1, 200 aa)
  Mo-molybdopterin + GTP + H(+) = Mo-molybdopterin guanine dinucleotide + diphosphate
- MobB, Molybdopterin-guanine dinucleotide biosynthesis adapter protein (COG1763): IPM89_04035 (QQS55005.1, 170 aa)
- ThiF, Molybdopterin biosynthesis adenylyltransferase (COG0476; EC 2.7.7.80): IPM89_01130 (QQS54506.1, 415 aa), IPM89_03680 (QQS54945.1, 251 aa)
  [molybdopterin-synthase sulfur-carrier protein]-C-terminal Gly-Gly + ATP + H(+) = [molybdopterin-synthase sulfur-carrier protein]-C-terminal Gly-Gly-AMP + diphosphate
- MoaB, Molybdopterin adenylyltransferase MoaB/MogA (COG0521; EC 2.7.7.75): IPM89_11790 (QQS53551.1, 181 aa)
  molybdopterin + ATP + H(+) = adenylyl-molybdopterin + diphosphate
Not found in this genome: MoaA (COG2896), MoeA (COG0303)

Pathway or system: Molybdopterin biosynthesis.
